AMP biosynthesis via de novo pathway in Candidatus Pelagibacter ubique HTCC1062

Class: Purine metabolism. Proteins placed by automatic annotation (unreviewed entries).

Sub-pathway: AMP from IMP
Step 2 of 2: adenylosuccinate lyase (EC 4.3.2.2). Genes: purB (SAR11_1137, Q4FLJ8)
  (2S)-2-[5-amino-1-(5-phospho-beta-D-ribosyl)imidazole-4-carboxamido]succinate = 5-amino-1-(5-phospho-beta-D-ribosyl)imidazole-4-carboxamide + fumarate [RHEA:23920]
  N(6)-(1,2-dicarboxyethyl)-AMP = fumarate + AMP [RHEA:16853]
